Organism: Panicum hallii
Source: MapMan bin assignment (PLAZA 5.0)

Genes assigned to this bin (1):
- Pahal.1G224300

MapMan bin: Cytoskeleton organisation > microtubular network > microtubule Tubulin heterodimer formation > Augmin gamma-Tubulin Ring Complex recruiting complex > component AUG6
Identifier: 20.1.2.2.6
Parent bin: Cytoskeleton organisation > microtubular network > microtubule Tubulin heterodimer formation > Augmin gamma-Tubulin Ring Complex recruiting complex
